MapMan bin: Protein modification > phosphorylation > protein aspartate phosphatase superfamily > FCP phosphatase families > subcluster J phosphatase
Species: Physcomitrium patens
Database: MapMan bin assignment (PLAZA 5.0)
Identifier: 18.4.26.1.8
Parent bin: Protein modification > phosphorylation > protein aspartate phosphatase superfamily > FCP phosphatase families

Genes assigned to this bin (1):
- LOC112289606 (ubiquitin-like domain-containing CTD phosphatase)
